EIF5A hypusination in Natrarchaeobius halalkaliphilus

Class: Protein modification. Proteins placed by automatic annotation (unreviewed entries).

Member: deoxyhypusine synthase (EC 2.5.1.46). Genes: dys (EA462_13175, A0A3N6LNQ7)
  [eIF5A protein]-L-lysine + spermidine = [eIF5A protein]-deoxyhypusine + propane-1,3-diamine [RHEA:33299]
